Pathway: Amphetamine addiction - Apodemus sylvaticus (European woodmouse)
KEGG pathway asyl05031
Organism: Apodemus sylvaticus (European woodmouse) (Eukaryotes > Animals > Mammals > Rodents)
Projected from a reference pathway through KEGG orthologs, so not all of it need apply to this organism.
Class: Human Diseases > Substance dependence

Amphetamine is a psychostimulant drug that exerts persistent addictive effects. Most addictive drugs increase extracellular concentrations of dopamine (DA) in nucleus accumbens (NAc) and medial prefrontal cortex (mPFC), projection areas of mesocorticolimbic DA neurons and key components of the "brain reward circuit". Amphetamine achieves this elevation in extracellular levels of DA by promoting efflux from synaptic terminals. Acute administration of amphetamine induces phosphorylation of cAMP response element-binding protein (CREB) and expression of a number of immediate early genes (IEGs), such as c-fos. The IEGs is likely to initiate downstream molecular events, which may have important roles in the induction and maintenance of addictive states. Chronic exposure to amphetamine induces a unique transcription factor delta FosB, which plays an essential role in long-term adaptive changes in the brain.

Interactions and regulation (reference wiring, genes placed by orthology)
  Key: -> activation, -| inhibition, => induced expression, =| repressed expression, --- binding, -+- dissociation, ..> indirect effect, -/- lost interaction, ... state change.
  Dopamine -> Drd1
  Amfetamine (INN) -| Maob/Maoa
  Prkca/Prkcb/Prkcg -> Slc6a3
  Slc6a3 --- Stx1a
  L-Glutamate -> Grin1 group (Grin1, Grin2a, Grin2b, Grin2c, Grin2d, Grin3a, Grin3b); Gria1 group (Gria1, Gria2, Gria3, 127689862 [GRIA4])
  Calcium cation --- Calml3 group (Calml3, Calm3, Calm1, Calm2, Calml4, 127665028 [CALM], 127674667 [CALM])
  Calml3 group -> Camk2a group (Camk2a, Camk2d, Camk2g, Camk2b, Camk4)
  Camk2a group -> Creb1 group (Creb1, Atf2, Atf4, Creb3l3, Creb3l2, Creb3, Creb3l4, Creb3l1, Creb5, Atf6b)
  Creb1 group => Pdyn; Arc; Fos
  Amfetamine (INN) -> Th
  Amfetamine (INN) -> Camk2d group (Camk2a, Camk2d, Camk2g, Camk2b)
  Camk2d group -> Slc6a3
  Drd1 -> 127684725 [GNAS]/127686338 [GNAS]/127686341 [GNAS]
  127684725 [GNAS]/127686338 [GNAS]/127686341 [GNAS] -> Adcy5
  Adcy5 -> 3',5'-Cyclic AMP
  3',5'-Cyclic AMP -> Prkaca/Prkacb
  Prkaca/Prkacb -> Gria1 group; Grin1 group; Cacna1c/Cacna1d (phosphorylation)
  Ppp1r1b -| Ppp1cc/Ppp1cb/Ppp1ca
  Ppp1cc/Ppp1cb/Ppp1ca -| Creb1 group (dephosphorylation)
  Calml3 group -> Ppp3ca group (Ppp3ca, Ppp3cb, Ppp3cc, Ppp3r2, Ppp3r1)
  Creb1 group => Fosb
  Fosb --- Jun; Sirt1; Hdac2/Hdac1
  Fosb =| Fos
  Sirt1 =| Fos
  Hdac2/Hdac1 =| Fos

Genes
  Maob (127675248): monoamine oxidase [K00274; EC 1.4.3.4]
  Maoa (127675301): monoamine oxidase [K00274; EC 1.4.3.4]
  Th (127678565): tyrosine 3-monooxygenase [K00501; EC 1.14.16.2]
  Ddc (127696049): (RefSeq) aromatic-L-amino-acid decarboxylase [K01593; EC 4.1.1.28, 4.1.1.105]
  Calml3 (127665027): (RefSeq) calmodulin-like protein 3 [K02183]
  127665028: calmodulin-4 [K02183]
  127674667: calmodulin-beta-like [K02183]
  Calm3 (127676286): (RefSeq) calmodulin-3 [K02183]
  Calm1 (127687034): (RefSeq) calmodulin-1 [K02183]
  Calm2 (127687689): (RefSeq) calmodulin-2 [K02183]
  Calml4 (127688935): (RefSeq) calmodulin-like protein 4 isoform X1 [K02183]
  Prkca (127693343): classical protein kinase C alpha type [K02677; EC 2.7.11.13]
  Drd1 (127664838): (RefSeq) D(1A) dopamine receptor [K04144]
  Prkaca (127671704): (RefSeq) cAMP-dependent protein kinase catalytic subunit alpha [K04345; EC 2.7.11.11]
  Prkacb (127682569): (RefSeq) cAMP-dependent protein kinase catalytic subunit beta isoform X1 [K04345; EC 2.7.11.11]
  Ppp3ca (127682654): serine/threonine-protein phosphatase 2B catalytic subunit [K04348; EC 3.1.3.16]
  Ppp3cb (127690487): serine/threonine-protein phosphatase 2B catalytic subunit [K04348; EC 3.1.3.16]
  Ppp3cc (127691337): serine/threonine-protein phosphatase 2B catalytic subunit [K04348; EC 3.1.3.16]
  Atf4 (127667893): cyclic AMP-dependent transcription factor ATF-4 [K04374]
  Fos (127687102): proto-oncogene protein c-fos [K04379]
  Jun (127680955): transcription factor AP-1 [K04448]
  Atf2 (127685475): cyclic AMP-dependent transcription factor ATF-2 [K04450]
  Camk2a (127663839): calcium/calmodulin-dependent protein kinase (CaM kinase) II [K04515; EC 2.7.11.17]
  Camk2d (127682712): calcium/calmodulin-dependent protein kinase (CaM kinase) II [K04515; EC 2.7.11.17]
  Camk2g (127690497): calcium/calmodulin-dependent protein kinase (CaM kinase) II [K04515; EC 2.7.11.17]
  Camk2b (127696458): calcium/calmodulin-dependent protein kinase (CaM kinase) II [K04515; EC 2.7.11.17]
  Stx1a (127672783): syntaxin 1A [K04560]
  127684725: neuroendocrine secretory protein 55 [K04632]
  127686338: guanine nucleotide-binding protein G(s) subunit alpha isoforms XLas [K04632]
  127686341: guanine nucleotide-binding protein G(s) subunit alpha isoform X1 [K04632]
  Cacna1c (127679108): voltage-dependent calcium channel L type alpha-1C [K04850]
  Cacna1d (127690805): voltage-dependent calcium channel L type alpha-1D [K04851]
  Slc6a3 (127666879): solute carrier family 6 (neurotransmitter transporter, dopamine) member 3 [K05036]
  Gria1 (127693974): glutamate receptor 1 [K05197]
  Gria2 (127683236): glutamate receptor 2 [K05198]
  Gria3 (127675176): glutamate receptor 3 [K05199]
  127689862: glutamate receptor 4 [K05200]
  Grin1 (127684083): glutamate receptor ionotropic, NMDA 1 [K05208]
  Grin2a (127693998): glutamate receptor ionotropic, NMDA 2A [K05209]
  Grin2b (127677723): glutamate receptor ionotropic, NMDA 2B [K05210]
  Grin2c (127694166): glutamate receptor ionotropic, NMDA 2C [K05211]
  Grin2d (127668907): glutamate receptor ionotropic, NMDA 2D [K05212]
  Grin3a (127680241): glutamate receptor ionotropic, NMDA 3A [K05213]
  Grin3b (127670717): glutamate receptor ionotropic, NMDA 3B [K05214]
  Camk4 (127663749): calcium/calmodulin-dependent protein kinase IV [K05869; EC 2.7.11.17]
  Creb1 (127693011): cyclic AMP-responsive element-binding protein 1 [K05870]
  Hdac2 (127669561): (RefSeq) histone deacetylase 2 [K06067; EC 3.5.1.98]
  Hdac1 (127681333): (RefSeq) histone deacetylase 1 [K06067; EC 3.5.1.98]
  Ppp3r2 (127679902): serine/threonine-protein phosphatase 2B regulatory subunit [K06268]
  Ppp3r1 (127696150): serine/threonine-protein phosphatase 2B regulatory subunit [K06268]
  Ppp1cc (127672377): serine/threonine-protein phosphatase PP1 catalytic subunit [K06269; EC 3.1.3.16]
  Ppp1cb (127687567): serine/threonine-protein phosphatase PP1 catalytic subunit [K06269; EC 3.1.3.16]
  Ppp1ca (127693041): serine/threonine-protein phosphatase PP1 catalytic subunit [K06269; EC 3.1.3.16]
  Adcy5 (127665838): adenylate cyclase 5 [K08045; EC 4.6.1.1]
  Slc18a1 (127668543): MFS transporter, DHA1 family, solute carrier family 18 (vesicular amine transporter), member A1/2 [K08155]
  Slc18a2 (127685389): MFS transporter, DHA1 family, solute carrier family 18 (vesicular amine transporter), member A1/2 [K08155]
  Fosb (127675624): protein FosB [K09029]
  Creb5 (127678636): cyclic AMP-responsive element-binding protein 5 [K09047]
  Creb3l3 (127670911): cyclic AMP-responsive element-binding protein 3 [K09048]
  Creb3l2 (127678477): cyclic AMP-responsive element-binding protein 3 [K09048]
  Creb3 (127680718): cyclic AMP-responsive element-binding protein 3 [K09048]
  Creb3l4 (127682294): cyclic AMP-responsive element-binding protein 3 [K09048]
  Creb3l1 (127685629): cyclic AMP-responsive element-binding protein 3 [K09048]
  Atf6b (127670071): cyclic AMP-dependent transcription factor ATF-6 beta [K09049]
  Sirt1 (127670175): (RefSeq) NAD-dependent protein deacetylase sirtuin-1 isoform X1 [K11411; EC 2.3.1.286]
  Ppp1r1b (127694104): protein phosphatase 1 regulatory subunit 1B [K15494]
  Pdyn (127684572): proenkephalin B (prodynorphin) [K15840]
  Arc (127667958): activity-regulated cytoskeleton-associated protein [K15867]
  Prkcb (127696960): classical protein kinase C beta type [K19662; EC 2.7.11.13]
  Prkcg (127667109): classical protein kinase C gamma type [K19663; EC 2.7.11.13]
